Organism: Acer truncatum
Source: MapMan bin assignment (PLAZA 5.0)

Genes assigned to this bin (3):
- Atru.chr12.1714
- Atru.chr3.2091
- Atru.chr12.1708

MapMan bin: Lipid metabolism > fatty acid biosynthesis > citrate shuttle > mitochondrial dicarboxylate transporter
Identifier: 5.1.1.1
Parent bin: Lipid metabolism > fatty acid biosynthesis > citrate shuttle
